Regulon: Jcr4S01684.40 targets
Species: Jatropha curcas
Database: PlantRegMap
Method: promoter scan with the factor's binding motif, no further support

Genes with the motif in their promoter (522):
Jcr4S00007.460 Jcr4S00011.220 Jcr4S00012.140 Jcr4S00013.50 Jcr4S00017.180 Jcr4S00021.30 Jcr4S00046.30 Jcr4S00049.100 Jcr4S00051.100 Jcr4S00053.30 Jcr4S00077.110 Jcr4S00079.120 Jcr4S00085.70 Jcr4S00089.140 Jcr4S00106.60 Jcr4S00126.40 Jcr4S00140.30 Jcr4S00141.230 Jcr4S00146.20 Jcr4S00154.30 Jcr4S00171.120 Jcr4S00174.50 Jcr4S00188.60 Jcr4S00190.60 Jcr4S00193.90
Jcr4S00202.140 Jcr4S00226.80 Jcr4S00230.10 Jcr4S00232.10 Jcr4S00232.40 Jcr4S00259.50 Jcr4S00272.20 Jcr4S00279.120 Jcr4S00285.60 Jcr4S00288.30 Jcr4S00297.70 Jcr4S00303.30 Jcr4S00321.30 Jcr4S00334.80 Jcr4S00367.80 Jcr4S00367.90 Jcr4S00374.20 Jcr4S00374.30 Jcr4S00398.20 Jcr4S00402.50 Jcr4S00408.30 Jcr4S00409.80 Jcr4S00416.110 Jcr4S00420.40 Jcr4S00429.40
Jcr4S00433.50 Jcr4S00461.50 Jcr4S00461.60 Jcr4S00497.40 Jcr4S00537.60 Jcr4S00539.150 Jcr4S00547.60 Jcr4S00582.70 Jcr4S00599.80 Jcr4S00610.30 Jcr4S00614.20 Jcr4S00616.120 Jcr4S00639.20 Jcr4S00649.120 Jcr4S00649.60 Jcr4S00660.50 Jcr4S00665.150 Jcr4S00677.40 Jcr4S00704.90 Jcr4S00707.10 Jcr4S00708.20 Jcr4S00709.30 Jcr4S00719.120 Jcr4S00729.60 Jcr4S00729.70
Jcr4S00730.80 Jcr4S00736.160 Jcr4S00760.20 Jcr4S00781.90 Jcr4S00803.20 Jcr4S00865.50 Jcr4S00940.10 Jcr4S00951.10 Jcr4S00976.10 Jcr4S01013.20 Jcr4S01015.30 Jcr4S01077.50 Jcr4S01077.60 Jcr4S01084.10 Jcr4S01096.50 Jcr4S01104.120 Jcr4S01179.10 Jcr4S01190.10 Jcr4S01202.80 Jcr4S01203.100 Jcr4S01215.10 Jcr4S01249.40 Jcr4S01269.80 Jcr4S01273.10 Jcr4S01279.130
Jcr4S01317.60 Jcr4S01353.50 Jcr4S01373.20 Jcr4S01414.80 Jcr4S01415.10 Jcr4S01461.30 Jcr4S01474.130 Jcr4S01503.60 Jcr4S01540.10 Jcr4S01590.160 Jcr4S01627.10 Jcr4S01652.30 Jcr4S01709.20 Jcr4S01747.20 Jcr4S01764.10 Jcr4S01774.60 Jcr4S01850.50 Jcr4S01884.80 Jcr4S01921.30 Jcr4S01923.30 Jcr4S01954.40 Jcr4S02000.30 Jcr4S02032.10 Jcr4S02051.30 Jcr4S02083.10
Jcr4S02083.20 Jcr4S02099.50 Jcr4S02103.60 Jcr4S02118.10 Jcr4S02133.20 Jcr4S02157.20 Jcr4S02261.10 Jcr4S02271.30 Jcr4S02323.20 Jcr4S02331.10 Jcr4S02337.20 Jcr4S02366.20 Jcr4S02391.40 Jcr4S02392.10 Jcr4S02437.30 Jcr4S02437.50 Jcr4S02443.40 Jcr4S02464.30 Jcr4S02478.40 Jcr4S02493.40 Jcr4S02498.40 Jcr4S02520.20 Jcr4S02549.20 Jcr4S02558.40 Jcr4S02602.10
Jcr4S02652.70 Jcr4S02714.10 Jcr4S02813.20 Jcr4S02864.10 Jcr4S02866.50 Jcr4S02894.10 Jcr4S02909.20 Jcr4S02915.80 Jcr4S02940.20 Jcr4S02966.10 Jcr4S03001.40 Jcr4S03002.10 Jcr4S03007.20 Jcr4S03009.20 Jcr4S03054.30 Jcr4S03071.40 Jcr4S03141.30 Jcr4S03164.10 Jcr4S03281.20 Jcr4S03315.20 Jcr4S03319.20 Jcr4S03417.30 Jcr4S03418.20 Jcr4S03453.10 Jcr4S03476.50
Jcr4S03488.10 Jcr4S03499.20 Jcr4S03499.30 Jcr4S03569.10 Jcr4S03571.20 Jcr4S03576.50 Jcr4S03580.20 Jcr4S03584.20 Jcr4S03618.20 Jcr4S03634.10 Jcr4S03719.30 Jcr4S03737.40 Jcr4S03810.10 Jcr4S03911.30 Jcr4S04160.10 Jcr4S04181.30 Jcr4S04213.20 Jcr4S04244.30 Jcr4S04281.30 Jcr4S04285.80 Jcr4S04323.10 Jcr4S04437.20 Jcr4S04488.10 Jcr4S04504.30 Jcr4S04507.20
Jcr4S04554.20 Jcr4S04630.20 Jcr4S04668.20 Jcr4S04700.10 Jcr4S04728.20 Jcr4S04735.20 Jcr4S04750.20 Jcr4S04753.20 Jcr4S04756.10 Jcr4S04818.70 Jcr4S04860.20 Jcr4S04875.20 Jcr4S04891.10 Jcr4S04947.10 Jcr4S05185.10 Jcr4S05246.20 Jcr4S05316.30 Jcr4S05379.30 Jcr4S05407.10 Jcr4S05537.20 Jcr4S05557.10 Jcr4S05557.20 Jcr4S05579.10 Jcr4S05736.10 Jcr4S05784.10
Jcr4S05805.20 Jcr4S06006.20 Jcr4S06146.10 Jcr4S06205.10 Jcr4S06208.20 Jcr4S06258.50 Jcr4S06274.30 Jcr4S06348.30 Jcr4S06355.40 Jcr4S06394.20 Jcr4S06434.20 Jcr4S06478.40 Jcr4S06481.20 Jcr4S06790.40 Jcr4S06790.60 Jcr4S06811.20 Jcr4S06845.30 Jcr4S06850.20 Jcr4S06889.10 Jcr4S06934.20 Jcr4S06985.20 Jcr4S06999.40 Jcr4S07046.20 Jcr4S07136.30 Jcr4S07227.20
Jcr4S07505.40 Jcr4S07551.10 Jcr4S07627.10 Jcr4S07645.20 Jcr4S07652.20 Jcr4S07702.10 Jcr4S07793.20 Jcr4S07938.10 Jcr4S08020.10 Jcr4S08032.20 Jcr4S08071.10 Jcr4S08211.10 Jcr4S08257.20 Jcr4S08325.40 Jcr4S08354.10 Jcr4S08369.20 Jcr4S08371.20 Jcr4S08390.10 Jcr4S08398.20 Jcr4S08598.10 Jcr4S08676.20 Jcr4S08755.10 Jcr4S08961.20 Jcr4S08967.10 Jcr4S08997.30
Jcr4S09142.20 Jcr4S09181.10 Jcr4S09289.20 Jcr4S09334.10 Jcr4S09348.80 Jcr4S09370.30 Jcr4S09388.10 Jcr4S09504.30 Jcr4S09512.20 Jcr4S09586.10 Jcr4S09621.10 Jcr4S09621.20 Jcr4S09622.20 Jcr4S09662.10 Jcr4S09686.50 Jcr4S09710.10 Jcr4S09727.20 Jcr4S09728.50 Jcr4S09742.20 Jcr4S09804.20 Jcr4S09836.10 Jcr4S09836.20 Jcr4S09847.10 Jcr4S10178.20 Jcr4S10214.10
Jcr4S10567.10 Jcr4S10724.10 Jcr4S10888.10 Jcr4S11022.10 Jcr4S11032.10 Jcr4S11036.20 Jcr4S11042.30 Jcr4S11042.50 Jcr4S11059.30 Jcr4S11067.30 Jcr4S11068.10 Jcr4S11071.30 Jcr4S11145.30 Jcr4S11172.20 Jcr4S11201.20 Jcr4S11336.20 Jcr4S11458.10 Jcr4S11551.20 Jcr4S11558.10 Jcr4S11980.10 Jcr4S11998.10 Jcr4S12323.10 Jcr4S12360.20 Jcr4S12405.10 Jcr4S12406.10
Jcr4S12590.20 Jcr4S12828.10 Jcr4S12839.10 Jcr4S12850.20 Jcr4S12938.10 Jcr4S12954.10 Jcr4S13007.10 Jcr4S13095.10 Jcr4S13259.10 Jcr4S13259.20 Jcr4S13323.30 Jcr4S13410.20 Jcr4S13452.20 Jcr4S13474.10 Jcr4S13660.10 Jcr4S13693.10 Jcr4S13810.20 Jcr4S13815.30 Jcr4S13822.20 Jcr4S13871.10 Jcr4S13883.10 Jcr4S14422.30 Jcr4S14447.10 Jcr4S15258.10 Jcr4S15542.10
Jcr4S15900.40 Jcr4S15931.10 Jcr4S15934.10 Jcr4S15974.20 Jcr4S16034.10 Jcr4S16055.10 Jcr4S16062.10 Jcr4S16062.20 Jcr4S16062.30 Jcr4S16088.10 Jcr4S16092.10 Jcr4S16113.20 Jcr4S16200.30 Jcr4S16358.10 Jcr4S16405.10 Jcr4S16481.50 Jcr4S16497.20 Jcr4S16623.20 Jcr4S16817.30 Jcr4S16904.20 Jcr4S16925.20 Jcr4S17019.10 Jcr4S17274.20 Jcr4S17587.10 Jcr4S18303.10
Jcr4S18529.10 Jcr4S18761.30 Jcr4S19041.10 Jcr4S19137.10 Jcr4S19185.10 Jcr4S19258.10 Jcr4S19357.10 Jcr4S19449.10 Jcr4S19789.20 Jcr4S20015.30 Jcr4S20016.20 Jcr4S20029.10 Jcr4S20120.10 Jcr4S20135.40 Jcr4S20139.20 Jcr4S20229.10 Jcr4S20242.10 Jcr4S20317.10 Jcr4S20339.30 Jcr4S20353.10 Jcr4S20384.20 Jcr4S20390.10 Jcr4S20415.20 Jcr4S20515.10 Jcr4S20521.30
Jcr4S20621.10 Jcr4S20641.70 Jcr4S20649.10 Jcr4S20743.10 Jcr4S20777.10 Jcr4S20825.30 Jcr4S20865.20 Jcr4S20978.10 Jcr4S21008.20 Jcr4S21018.10 Jcr4S21060.10 Jcr4S21060.20 Jcr4S21131.10 Jcr4S21165.10 Jcr4S21272.30 Jcr4S21288.20 Jcr4S21330.30 Jcr4S21331.20 Jcr4S21370.10 Jcr4S21372.20 Jcr4S21377.10 Jcr4S21377.20 Jcr4S21425.20 Jcr4S21462.40 Jcr4S21462.50
Jcr4S21602.10 Jcr4S21631.30 Jcr4S21727.10 Jcr4S21920.10 Jcr4S22535.10 Jcr4S23097.10 Jcr4S23269.10 Jcr4S24170.10 Jcr4S24326.10 Jcr4S24804.10 Jcr4S24964.10 Jcr4S25006.10 Jcr4S25232.10 Jcr4S25393.10 Jcr4S25433.20 Jcr4S25652.10 Jcr4S26136.30 Jcr4S26185.10 Jcr4S26237.20 Jcr4S26266.10 Jcr4S26504.10 Jcr4S26565.40 Jcr4S26565.50 Jcr4S26704.60 Jcr4S26726.10
Jcr4S26786.30 Jcr4S26801.20 Jcr4S26864.40 Jcr4S26877.10 Jcr4S26913.20 Jcr4S27036.10 Jcr4S27116.10 Jcr4S27143.10 Jcr4S27289.20 Jcr4S27322.10 Jcr4S27522.10 Jcr4S27985.10 Jcr4S28060.10 Jcr4S28157.10 Jcr4S28177.30 Jcr4S28389.20 Jcr4S28471.30 Jcr4S28495.10 Jcr4U28760.10 Jcr4U28848.10 Jcr4U28875.20 Jcr4U28886.10 Jcr4U28892.20 Jcr4U28931.30 Jcr4U28951.20
Jcr4U28969.10 Jcr4U28989.30 Jcr4U29031.30 Jcr4U29038.40 Jcr4U29195.20 Jcr4U29213.20 Jcr4U29288.20 Jcr4U29307.10 Jcr4U29380.10 Jcr4U29548.20 Jcr4U29829.10 Jcr4U29829.20 Jcr4U29874.20 Jcr4U29971.10 Jcr4U30147.10 Jcr4U30220.10 Jcr4U30358.10 Jcr4U30389.10 Jcr4U30415.10 Jcr4U30435.10 Jcr4U30782.10 Jcr4U30890.10 Jcr4U30913.10 Jcr4U30916.10 Jcr4U30961.20
Jcr4U31186.20 Jcr4U31198.10 Jcr4U31250.10 Jcr4U31380.10 Jcr4U31407.10 Jcr4U31628.10 Jcr4U31977.10 Jcr4U31990.10 Jcr4U31990.20 Jcr4U32014.10 Jcr4U32063.10 Jcr4U33013.20 Jcr4U33553.10 Jcr4U34133.10 Jcr4U34370.10 Jcr4U34382.10 Jcr4U34404.10 Jcr4U34588.10 Jcr4U34728.10 Jcr4U36561.10 Jcr4U36676.10 Jcr4U38128.10
